A KEGG organism pathway
Organism: Arthrobacter zhaoxinii (Prokaryotes > Bacteria > Actinomycetota > Arthrobacter)
Projected from a reference pathway through KEGG orthologs, so not all of it need apply to this organism.

Reactions
Formamide => Ammonia. Formamide + H2O <=> Formate + Ammonia (R00524, EC 3.5.1.49). Catalysed by formamidase: N2K95_01665.
3-Cyano-L-alanine => gamma-Glutamyl-beta-cyanoalanine. 3-Cyano-L-alanine + L-Glutamate <=> gamma-Glutamyl-beta-cyanoalanine + H2O (R03970, EC 2.3.2.2). Catalysed by gamma-glutamyltranspeptidase / glutathione hydrolase: N2K95_03825.
3-Aminopropiononitrile => gamma-Glutamyl-beta-aminopropiononitrile. 3-Aminopropiononitrile + L-Glutamate <=> gamma-Glutamyl-beta-aminopropiononitrile + H2O (R03971, EC 2.3.2.2). Catalysed by gamma-glutamyltranspeptidase / glutathione hydrolase: N2K95_03825.
Dhurrin => (S)-4-Hydroxymandelonitrile. Dhurrin + H2O <=> (S)-4-Hydroxymandelonitrile + beta-D-Glucose (R10035, EC 3.2.1.21). Catalysed by beta-glucosidase: N2K95_08185.
Glycine <=> L-Serine. 5,10-Methylenetetrahydrofolate + Glycine + H2O <=> Tetrahydrofolate + L-Serine (R00945, EC 2.1.2.1). Catalysed by glycine hydroxymethyltransferase: N2K95_04140, N2K95_15360.
Prunasin => Mandelonitrile. Prunasin + H2O <=> Mandelonitrile + D-Glucose (R02558, EC 3.2.1.21). Catalysed by beta-glucosidase: N2K95_08185.
Amygdalin => Prunasin. Prunasin + D-Glucose <=> Amygdalin + H2O (R02985, EC 3.2.1.21). Catalysed by beta-glucosidase: N2K95_08185.
Lotaustralin => (2R)-2-Hydroxy-2-methylbutanenitrile. Lotaustralin + H2O <=> (2R)-2-Hydroxy-2-methylbutanenitrile + beta-D-Glucose (R10039, EC 3.2.1.21). Catalysed by beta-glucosidase: N2K95_08185.
Linamarin => Acetone cyanohydrin. Linamarin + H2O <=> Acetone cyanohydrin + beta-D-Glucose (R10040, EC 3.2.1.21). Catalysed by beta-glucosidase: N2K95_08185.

This pathway is Cyanoamino acid metabolism - Arthrobacter zhaoxinii.
KEGG pathway azx00460
Class: Metabolism > Metabolism of other amino acids
